N-acetylneuraminate degradation in Pseudoalteromonas amylolytica

Class: Amino-sugar metabolism. Proteins placed by automatic annotation (unreviewed entries).

Sub-pathway: D-fructose 6-phosphate from N-acetylneuraminate
Step 5 of 5: glucosamine-6-phosphate deaminase (EC 3.5.99.6). Genes: nagB (BET10_10150, A0A1S1MR03)
  alpha-D-glucosamine 6-phosphate + H2O = beta-D-fructose 6-phosphate + NH4(+) [RHEA:12172]
